N-acetylneuraminate degradation in Tannerella forsythia 92A2

Class: Amino-sugar metabolism. Proteins placed by automatic annotation (unreviewed entries).

Sub-pathway: D-fructose 6-phosphate from N-acetylneuraminate
Step 5 of 5: glucosamine-6-phosphate deaminase (EC 3.5.99.6). Genes: nagB (BFO_1807, G8UNN6)
  alpha-D-glucosamine 6-phosphate + H2O = beta-D-fructose 6-phosphate + NH4(+) [RHEA:12172]
